One subsystem of AGORA2 Rodentibacter pneumotropicus DSM 21403, a genome-scale metabolic model of Rodentibacter pneumotropicus DSM 21403, version 2.01: 10 reactions and 11 genes.

- D-Erythrose 4-phosphate + Water + Phosphoenolpyruvate → 2-Dehydro-3-deoxy-D-arabino-heptonate 7-phosphate + hydrogenphosphate in the cytosol. 3-deoxy-D-arabino-heptulosonate 7-phosphate synthetase (EC 4.1.2.15), encoded by unknown gene and A3GE_RS0102170 and unknown gene.
- 2-Dehydro-3-deoxy-D-arabino-heptonate 7-phosphate → 3-Dehydroquinate + hydrogenphosphate in the cytosol. 3-dehydroquinate synthase (EC 4.2.3.4), encoded by A3GE_RS0105650.
- 3-Dehydroquinate → 3-Dehydroshikimate + Water in the cytosol. 3-dehydroquinate dehydratase, irreversible (EC 4.2.1.10), encoded by A3GE_RS0101385.
- 3-Dehydroshikimate + proton + Nicotinamide adenine dinucleotide phosphate - reduced ⇌ Nicotinamide adenine dinucleotide phosphate + Shikimate in the cytosol. shikimate dehydrogenase (EC 1.1.1.25), encoded by A3GE_RS0110675 or A3GE_RS0104840.
- ATP + Shikimate → ADP + proton + Shikimate 5-phosphate in the cytosol. shikimate kinase (EC 2.7.1.71), encoded by A3GE_RS0105645.
- Phosphoenolpyruvate + Shikimate 5-phosphate ⇌ 5-O-(1-Carboxyvinyl)-3-phosphoshikimate + hydrogenphosphate in the cytosol. 3-phosphoshikimate 1-carboxyvinyltransferase (EC 2.5.1.19), encoded by A3GE_RS0108180.
- 5-O-(1-Carboxyvinyl)-3-phosphoshikimate → chorismate + hydrogenphosphate in the cytosol. chorismate synthase (EC 4.2.3.5), encoded by A3GE_RS0107555.
- L-Arogenate + Oxaloacetate ⇌ L-aspartate + Prephenate in the cytosol. L-arogenate:2-oxoglutarate aminotransferase (EC 2.6.1.57), encoded by A3GE_RS0107275.
- proton + Prephenate → Carbon dioxide + Water + keto-phenylpyruvate in the cytosol. prephenate dehydratase (EC 4.2.1.51), encoded by A3GE_RS0109760.
- 2-Oxoglutarate + L-phenylalanine ⇌ L-glutamate + keto-phenylpyruvate in the cytosol. Phenylalanine Transaminase (EC 2.6.1.1, 2.6.1.42, 2.6.1.5, 2.6.1.57, 2.6.1.58, 2.6.1.9), encoded by A3GE_RS0103385 and A3GE_RS0107275.

Genes: A3GE_RS0107555, A3GE_RS0102170, A3GE_RS0105650, A3GE_RS0101385, A3GE_RS0107275, A3GE_RS0103385, A3GE_RS0109760, A3GE_RS0108180, A3GE_RS0110675, A3GE_RS0104840, A3GE_RS0105645

Subsystem: Phenylalanine metabolism